Organism: Citrus clementina
Source: MapMan bin assignment (PLAZA 5.0)

Genes assigned to this bin (2):
- LOC18047946 (COP9 signalosome complex subunit 7)
- LOC18049965 (COP9 signalosome complex subunit 7)

MapMan bin: Protein homeostasis > ubiquitin-proteasome system > ubiquitin-fold protein deconjugation > RUB deconjugation > COP9 signalosome complex > component CSN7
Identifier: 19.2.3.3.1.7
Parent bin: Protein homeostasis > ubiquitin-proteasome system > ubiquitin-fold protein deconjugation > RUB deconjugation > COP9 signalosome complex
